MapMan bin: RNA biosynthesis > organelle machinery > RNA polymerase activities > plastid-encoded RNA polymerase (PEP) complex > essential co-factor components > component PAP2/TAC2
Species: Sequoiadendron giganteum
Database: MapMan bin assignment (PLAZA 5.0)
Identifier: 15.6.1.2.2.2
Parent bin: RNA biosynthesis > organelle machinery > RNA polymerase activities > plastid-encoded RNA polymerase (PEP) complex > essential co-factor components

Genes assigned to this bin (1):
- SEGI_07964
